Clusters of the STRING functional association network
Organism: Burkholderia cenocepacia

Mixed, incl. Lipid A biosynthetic process, and DegT/DnrJ/EryC1/StrS aminotransferase: DM40_1211, DM40_1566, DM40_2454, DM40_2455, DM40_2456, arnC, DM40_2458, DM40_2459, DM40_2460, DM40_2461, DM40_4016
Lipid A biosynthetic process, and DegT/DnrJ/EryC1/StrS aminotransferase: DM40_2454, DM40_2456, arnC, DM40_2458, DM40_2459, DM40_2460
Mixed, incl. Methyltransferase domain, and DegT/DnrJ/EryC1/StrS aminotransferase: wecE, DM40_934, DM40_935, DM40_936, DM40_937
Mixed, incl. Lysyltransferase activity, and Sulfuric ester hydrolase activity: DM40_1523, DM40_1524, DM40_1525, DM40_1526, DM40_4987, DM40_4988
Mixed, incl. RF-1 domain, and Methyltransferase HemK-like: prmC, prfA, ychF, pmpR, pth
Mixed, incl. Starch and sucrose metabolism, and Ferritin-like: otsB, otsA, DM40_1932, DM40_221, DM40_223, DM40_2482, DM40_2980, otsA-2, DM40_305, DM40_3858, DM40_4439, otsA-3, DM40_4627, DM40_4628, DM40_4629, yciE, treA, DM40_4886, DM40_5039, DM40_5080, DM40_5103, DM40_5105, DM40_5121, DM40_5122, DM40_5148, DM40_5149, DM40_5150, DM40_5151, DM40_5152, DM40_5153, glgE, treS, glgB, glgX, treZ, malQ, treY, ligD, ku, DM40_5208, DM40_5209, DM40_5210, DM40_5211, DM40_5212, DM40_5213, DM40_5214, DM40_5233, DM40_5234, DM40_5700, DM40_5795, DM40_66, DM40_953
Starch and sucrose metabolism, and Glycosyl transferase, family 1: otsB, otsA, DM40_1932, DM40_221, DM40_223, DM40_2482, DM40_2980, otsA-2, DM40_305, DM40_3858, DM40_4439, otsA-3, treA, DM40_4886, DM40_5121, DM40_5122, DM40_5148, DM40_5149, DM40_5150, DM40_5151, DM40_5152, DM40_5153, glgE, treS, glgB, glgX, treZ, malQ, treY, DM40_66, DM40_953
Mixed, incl. Trehalose metabolic process, and Glycosyl hydrolase, family 13, catalytic domain: otsB, otsA, DM40_2482, DM40_2980, otsA-2, DM40_3858, otsA-3, treA, DM40_4886, DM40_5121, DM40_5122, DM40_5148, DM40_5149, DM40_5150, DM40_5151, DM40_5152, DM40_5153, glgE, treS, glgB, glgX, treZ, malQ, treY, DM40_953
Trehalose metabolic process, and Glycosyl hydrolase, family 13, catalytic domain: otsB, otsA, DM40_2482, DM40_2980, otsA-2, DM40_3858, otsA-3, treA, DM40_4886, DM40_5121, DM40_5122, glgE, treS, glgB, glgX, treZ, malQ, treY, DM40_953
Trehalose metabolic process, and Glycosyl hydrolase, family 13, catalytic domain: otsB, otsA, DM40_2980, otsA-2, DM40_3858, otsA-3, treA, glgE, treS, glgB, glgX, treZ, malQ, treY
Glycosyl hydrolase, family 13, catalytic domain: glgE, treS, glgB, glgX, treZ, malQ, treY
Glycosyltransferase family 20, and Glycosyl hydrolases family 15: otsB, otsA, DM40_2980, otsA-2, otsA-3
Mixed, incl. NinX, bacteriophage P22, and Cardiolipin metabolic process: DM40_5149, DM40_5150, DM40_5151, DM40_5152, DM40_5153
Mixed, incl. Phosphoglycolate phosphatase-like, domain 2, and Gluconokinase activity: DM40_1932, DM40_221, DM40_223, DM40_305, DM40_4439, DM40_66
Mixed, incl. Ferritin-like, and Polycyclic aromatic hydrocarbon degradation: DM40_4627, DM40_4628, DM40_4629, yciE, DM40_5039, DM40_5080, DM40_5103, DM40_5105, ligD, ku, DM40_5208, DM40_5209, DM40_5210, DM40_5211, DM40_5212, DM40_5213, DM40_5214, DM40_5233, DM40_5234, DM40_5700, DM40_5795
Mixed, incl. Polycyclic aromatic hydrocarbon degradation, and Non-homologous end-joining: DM40_5039, DM40_5080, ligD, ku, DM40_5208, DM40_5209, DM40_5210, DM40_5211, DM40_5212, DM40_5213, DM40_5214, DM40_5233, DM40_5234, DM40_5700, DM40_5795
Mixed, incl. Non-homologous end-joining, and UPF0759 superfamily: DM40_5039, DM40_5080, ligD, ku, DM40_5700, DM40_5795
Mixed, incl. Domain of unknown function DUF4142, and Protein of unknown function (DUF2795): DM40_5208, DM40_5209, DM40_5210, DM40_5211, DM40_5212, DM40_5213, DM40_5214
Mixed, incl. MgtC family, and UspA: DM40_3282, DM40_3442, DM40_3443, DM40_4569, mgtA, DM40_4694, DM40_4915, DM40_5084, DM40_5085, DM40_5086, DM40_5287, DM40_5289
Mixed, incl. MgtC family, and P-type ATPase: DM40_3282, mgtA, DM40_4694, DM40_4915, DM40_5084, DM40_5085, DM40_5086
Mixed, incl. Deglycase PfpI, and Protein of unknown function (DUF3022): DM40_5168, DM40_5169, DM40_5170, DM40_5171, DM40_5172, DM40_5173, DM40_5174
Mixed, incl. Beta-glucan metabolic process, and Glycoside hydrolase/deacetylase, beta/alpha-barrel: DM40_3756, DM40_3757, yaiO, DM40_3759, DM40_3760, DM40_3761
tRNA aminoacylation: proS, leuS, ileS, valS, pheS, pheT, hisS, lysS, gluQ, glyQ, glyS, aspS, argS, metG
Mixed, incl. Chromate transport, and MerR transcriptional regulator: DM40_1509, DM40_1593, DM40_1594, DM40_1595, DM40_1596, crcB, DM40_1599, chr, DM40_1936, DM40_2356, DM40_2441, DM40_2623, DM40_2667, cueR, DM40_3278, arsC, chr-2, DM40_3474, DM40_3475, DM40_3476, DM40_3477, DM40_3478, DM40_3479, DM40_3593, rpoD, DM40_4169, cadA, DM40_5094, arsH, arsB, DM40_5163, DM40_5164, DM40_586, DM40_5, DM40_607, DM40_608, DM40_609, DM40_70, cadR, DM40_899, DM40_900
Mixed, incl. MerR transcriptional regulator, and Heavy metal-associated domain, HMA: DM40_1509, DM40_1936, DM40_2356, DM40_2441, DM40_2623, DM40_2667, cueR, DM40_3278, arsC, DM40_3593, rpoD, DM40_4169, cadA, DM40_5094, arsH, arsB, DM40_5163, DM40_5164, DM40_586, DM40_70, cadR, DM40_899, DM40_900
MerR transcriptional regulator, and Heavy metal-associated domain, HMA: DM40_2356, DM40_2441, DM40_2623, cueR, DM40_3278, DM40_3593, rpoD, DM40_4169, cadA, DM40_586, DM40_70, cadR, DM40_899, DM40_900
MerR transcriptional regulator: DM40_2441, cueR, DM40_3593, rpoD, DM40_4169
Heavy metal-associated domain, HMA, and Superoxide dismutase activity: DM40_3278, cadA, DM40_586, DM40_70, DM40_900
Aminoacyl-tRNA synthetase, class Ia, anticodon-binding: proS, leuS, ileS, argS, metG
Mixed, incl. ArsC family, and Protein homotetramerization: DM40_1509, DM40_2667, arsC, DM40_5094, arsH, arsB, DM40_5163, DM40_5164
Mixed, incl. Chromate transport, and Cation efflux family: DM40_1593, DM40_1594, DM40_1595, DM40_1596, crcB, DM40_1599, chr, chr-2, DM40_3474, DM40_3475, DM40_3476, DM40_3477, DM40_3478, DM40_3479, DM40_5, DM40_607, DM40_608, DM40_609
Chromate transporter: DM40_1593, DM40_1594, chr, DM40_5, DM40_607, DM40_608, DM40_609
Mixed, incl. Cation efflux family, and Metal-sensitive transcriptional repressor: chr-2, DM40_3474, DM40_3475, DM40_3476, DM40_3477, DM40_3478
Mixed, incl. ER-Phagosome pathway, and Histone-like protein H-NS: DM40_1255, DM40_1274, DM40_1292, DM40_1584, DM40_1605, DM40_1661, DM40_1675, DM40_1710, lapB, DM40_1993, DM40_2395, DM40_2408, DM40_2432, DM40_2433, DM40_2638, DM40_2662, lplT, DM40_271, DM40_2849, DM40_2868, DM40_2874, DM40_2907, DM40_3103, DM40_3226, DM40_3298, DM40_3682, DM40_3875, DM40_3983, DM40_4193, DM40_4286, DM40_4333, DM40_4441, DM40_4557, DM40_4605, DM40_4683, DM40_46, DM40_4704, DM40_5015, DM40_515, DM40_518, DM40_5546, DM40_55, DM40_5615, DM40_5632, DM40_5667, DM40_5776, DM40_604, DM40_631, DM40_632, DM40_722, DM40_723, DM40_724, DM40_74, DM40_75, DM40_76, DM40_875, DM40_952
Mixed, incl. ER-Phagosome pathway, and Histone-like protein H-NS: DM40_1255, DM40_1274, DM40_1292, DM40_1584, DM40_1605, DM40_1661, DM40_1675, DM40_1710, lapB, DM40_1993, DM40_2395, DM40_2408, DM40_2432, DM40_2433, DM40_2638, DM40_2662, DM40_271, DM40_2849, DM40_2868, DM40_2874, DM40_2907, DM40_3103, DM40_3226, DM40_3298, DM40_3682, DM40_3875, DM40_3983, DM40_4193, DM40_4286, DM40_4333, DM40_4441, DM40_4557, DM40_4605, DM40_4683, DM40_46, DM40_4704, DM40_5015, DM40_515, DM40_518, DM40_5546, DM40_55, DM40_5615, DM40_5632, DM40_5667, DM40_5776, DM40_604, DM40_74, DM40_75, DM40_76, DM40_875, DM40_952
Mixed, incl. Porin domain, Gram-negative type, and Histone-like protein H-NS: DM40_1255, DM40_1274, DM40_1292, DM40_1584, DM40_1605, DM40_1661, DM40_1675, DM40_1993, DM40_2395, DM40_2432, DM40_2433, DM40_2638, DM40_2662, DM40_271, DM40_2874, DM40_2907, DM40_3103, DM40_3226, DM40_3298, DM40_3682, DM40_3875, DM40_3983, DM40_4193, DM40_4286, DM40_4333, DM40_4441, DM40_4557, DM40_4605, DM40_4683, DM40_46, DM40_4704, DM40_5015, DM40_515, DM40_518, DM40_5546, DM40_5632, DM40_5667, DM40_5776, DM40_604, DM40_76, DM40_875, DM40_952
Porin domain, Gram-negative type, and O-Antigen ligase: DM40_1255, DM40_1274, DM40_1292, DM40_1584, DM40_1661, DM40_1675, DM40_1993, DM40_2395, DM40_2662, DM40_271, DM40_2907, DM40_3103, DM40_3226, DM40_3983, DM40_4193, DM40_4286, DM40_4333, DM40_4441, DM40_4557, DM40_4605, DM40_4683, DM40_46, DM40_4704, DM40_5015, DM40_5632, DM40_5667, DM40_5776, DM40_604, DM40_875
Porin domain, Gram-negative type, and O-Antigen ligase: DM40_1274, DM40_1292, DM40_1584, DM40_1661, DM40_1675, DM40_1993, DM40_2395, DM40_2662, DM40_271, DM40_2907, DM40_3226, DM40_3983, DM40_4193, DM40_4286, DM40_4333, DM40_4441, DM40_46, DM40_4704, DM40_5015, DM40_5776, DM40_875
Mixed, incl. Porin domain, Gram-negative type, and O-Antigen ligase: DM40_1274, DM40_1584, DM40_1661, DM40_1675, DM40_1993, DM40_2395, DM40_2662, DM40_271, DM40_2907, DM40_4193, DM40_4286, DM40_4333, DM40_4441, DM40_46, DM40_875
Mixed, incl. O-Antigen ligase, and Domain of unknown function DUF4136: DM40_1274, DM40_1584, DM40_1661, DM40_1675, DM40_2395, DM40_2662, DM40_271, DM40_2907, DM40_4286, DM40_875
